Organism: Herbiconiux flava. Proteins placed by automatic annotation (unreviewed entries).

Member: 5-amino-6-(D-ribitylamino)uracil--L-tyrosine 4-hydroxyphenyl transferase (EC 2.5.1.147); 7,8-didemethyl-8-hydroxy-5-deazariboflavin synthase (EC 4.3.1.32). Genes: BJ984_003144 (A0A852SST1)
  5-amino-6-(D-ribitylamino)uracil + L-tyrosine + S-adenosyl-L-methionine = 5-amino-5-(4-hydroxybenzyl)-6-(D-ribitylimino)-5,6-dihydrouracil + 2-iminoacetate + 5'-deoxyadenosine + L-methionine + H(+) [RHEA:55200]
  5-amino-5-(4-hydroxybenzyl)-6-(D-ribitylimino)-5,6-dihydrouracil + S-adenosyl-L-methionine = 7,8-didemethyl-8-hydroxy-5-deazariboflavin + 5'-deoxyadenosine + L-methionine + NH4(+) + H(+) [RHEA:55204]

Pathway: coenzyme F0 biosynthesis (cofactor biosynthesis) in Herbiconiux flava.
